Organism: Marinactinospora thermotolerans DSM 45154. Proteins placed by automatic annotation (unreviewed entries).

Member: phosphate acyltransferase (EC 2.3.1.274). Genes: plsX (SAMN02745673_04958, A0A1T4TFR3)
  a fatty acyl-[ACP] + phosphate = an acyl phosphate + holo-[ACP] [RHEA:42292]
Other members. Genes: SAMN02745673_00696 (A0A1T4LIP9)

Pathway: phospholipid metabolism (lipid metabolism) in Marinactinospora thermotolerans DSM 45154.
